Organism: Neorhodopirellula pilleata. Proteins placed by automatic annotation (unreviewed entries).

Other members. Genes: lspA (Pla100_57840, A0A5C5ZNP6)

Pathway: lipoprotein biosynthesis (signal peptide cleavage) (protein modification) in Neorhodopirellula pilleata.
